Purine nucleoside salvage in Hydromonas duriensis

Class: Purine metabolism. Proteins placed by automatic annotation (unreviewed entries).

Member: purine-nucleoside phosphorylase (EC 2.4.2.1). Genes: DFR44_10168 (A0A4R6YBN7)
  a purine D-ribonucleoside + phosphate = a purine nucleobase + alpha-D-ribose 1-phosphate [RHEA:19805]
